N-acetylmuramate degradation in Secundilactobacillus odoratitofui DSM 19909 = JCM 15043

Class: Amino-sugar metabolism. Proteins placed by automatic annotation (unreviewed entries).

Member: N-acetylmuramic acid 6-phosphate etherase (EC 4.2.1.126). Genes: murQ (FD04_GL001263, A0A0R1M0W8)
  N-acetyl-D-muramate 6-phosphate + H2O = N-acetyl-D-glucosamine 6-phosphate + (R)-lactate [RHEA:26410]
